A KEGG organism pathway
Organism: Scylla paramamosain (green mud crab) (Eukaryotes > Animals > other Arthropods > Crustaceans)
Genes are placed on KEGG's reference pathway by orthology. The organism may not use every step.
Only part of this genome's gene assignments is listed here.

Reactions
  Riboflavin => FMN. ATP + Riboflavin <=> ADP + FMN (R00549, EC 2.7.1.26). Catalysed by riboflavin kinase: Rfk (135110568).
  FMN => FAD. ATP + FMN <=> Diphosphate + FAD (R00161, EC 2.7.7.2). Catalysed by FAD synthetase: 135114843.

The pathway described above: Riboflavin metabolism - Scylla paramamosain (green mud crab)
KEGG pathway sprm00740
Class: Metabolism > Metabolism of cofactors and vitamins
